A KEGG organism pathway
Organism: Cucumis melo (muskmelon) (Eukaryotes > Plants > Eudicots > Cucumber family)
The steps and any description are KEGG's general ones. This genome's genes are matched to them by orthology.

Reaction sequence 1:
(1) Pyruvate => (S)-2-Acetolactate. (S)-2-Acetolactate + CO2 <=> 2 Pyruvate (R00226, EC 2.2.1.6). Catalysed by acetolactate synthase I/II/III large subunit: 103502317; acetolactate synthase I/III small subunit: 103491925, 103487207.
(2) (S)-2-Acetolactate <=> 3-Hydroxy-3-methyl-2-oxobutanoic acid (R05071, EC 1.1.1.86). Catalysed by ketol-acid reductoisomerase: 103495472.
(3) 3-Hydroxy-3-methyl-2-oxobutanoic acid <=> (R)-2,3-Dihydroxy-3-methylbutanoate. (R)-2,3-Dihydroxy-3-methylbutanoate + NADP+ <=> 3-Hydroxy-3-methyl-2-oxobutanoic acid + NADPH + H+ (R04440, EC 1.1.1.86). Catalysed by ketol-acid reductoisomerase: 103495472.
* Alternative to steps 2-3: (S)-2-Acetolactate => (R)-2,3-Dihydroxy-3-methylbutanoate. (R)-2,3-Dihydroxy-3-methylbutanoate + NADP+ <=> (S)-2-Acetolactate + NADPH + H+ (R04439, EC 1.1.1.86). Catalysed by ketol-acid reductoisomerase: 103495472.
(4) (R)-2,3-Dihydroxy-3-methylbutanoate => 3-Methyl-2-oxobutanoic acid. (R)-2,3-Dihydroxy-3-methylbutanoate <=> 3-Methyl-2-oxobutanoic acid + H2O (R04441, EC 4.2.1.9). Catalysed by dihydroxy-acid dehydratase: 103483500.
(5) 3-Methyl-2-oxobutanoic acid => L-Valine. L-Valine + 2-Oxoglutarate <=> 3-Methyl-2-oxobutanoic acid + L-Glutamate (R01214, EC 2.6.1.42). Catalysed by branched-chain amino acid aminotransferase: 103484883, 103487805.
(6) New starting compound: 2-Oxobutanoate => (S)-2-Aceto-2-hydroxybutanoate. Pyruvate + 2-Oxobutanoate <=> (S)-2-Aceto-2-hydroxybutanoate + CO2 (R08648, EC 2.2.1.6). Catalysed by acetolactate synthase I/II/III large subunit: 103502317; acetolactate synthase I/III small subunit: 103491925, 103487207.
(7) (S)-2-Aceto-2-hydroxybutanoate <=> (R)-3-Hydroxy-3-methyl-2-oxopentanoate (R05069, EC 1.1.1.86). Catalysed by ketol-acid reductoisomerase: 103495472.
(8) (R)-3-Hydroxy-3-methyl-2-oxopentanoate <=> (R)-2,3-Dihydroxy-3-methylpentanoate. (R)-2,3-Dihydroxy-3-methylpentanoate + NADP+ <=> (R)-3-Hydroxy-3-methyl-2-oxopentanoate + NADPH + H+ (R05068, EC 1.1.1.86). Catalysed by ketol-acid reductoisomerase: 103495472.
(9) (R)-2,3-Dihydroxy-3-methylpentanoate => (S)-3-Methyl-2-oxopentanoic acid. (R)-2,3-Dihydroxy-3-methylpentanoate <=> (S)-3-Methyl-2-oxopentanoic acid + H2O (R05070, EC 4.2.1.9). Catalysed by dihydroxy-acid dehydratase: 103483500.
(10) (S)-3-Methyl-2-oxopentanoic acid => L-Isoleucine. L-Isoleucine + 2-Oxoglutarate <=> (S)-3-Methyl-2-oxopentanoic acid + L-Glutamate (R02199, EC 2.6.1.42). Catalysed by branched-chain amino acid aminotransferase: 103484883, 103487805.

Reaction sequence 2:
(1) 3-Methyl-2-oxobutanoic acid + Acetyl-CoA => alpha-Isopropylmalate. alpha-Isopropylmalate + CoA <=> Acetyl-CoA + 3-Methyl-2-oxobutanoic acid + H2O (R01213, EC 2.3.3.13). Catalysed by 2-isopropylmalate synthase: 103496846.
(2) alpha-Isopropylmalate <=> (2R,3S)-3-Isopropylmalate. alpha-Isopropylmalate <=> 2-Isopropylmaleate + H2O (R03968, EC 4.2.1.33). Catalysed by 3-isopropylmalate/(R)-2-methylmalate dehydratase large subunit: 103503487; 3-isopropylmalate/(R)-2-methylmalate dehydratase small subunit: 103482595. Then: (2R,3S)-3-Isopropylmalate <=> 2-Isopropylmaleate + H2O (R04001, EC 4.2.1.33). Catalysed by 3-isopropylmalate/(R)-2-methylmalate dehydratase large subunit: 103503487; 3-isopropylmalate/(R)-2-methylmalate dehydratase small subunit: 103482595.
(3) (2R,3S)-3-Isopropylmalate => 4-Methyl-2-oxopentanoate. (2R,3S)-3-Isopropylmalate + NAD+ <=> (2S)-2-Isopropyl-3-oxosuccinate + NADH + H+ (R04426, EC 1.1.1.85). Catalysed by 3-isopropylmalate dehydrogenase: 103494678. Then: 4-Methyl-2-oxopentanoate + CO2 <=> (2S)-2-Isopropyl-3-oxosuccinate (R01652). Non-enzymatic.

Reaction sequence 3 (genes listed for only part of it):
(1) Pyruvate => (R)-2-Methylmalate. Reaction R07399. No gene is listed for this step.
(2) (R)-2-Methylmalate => 2-Methylmaleate. (R)-2-Methylmalate <=> 2-Methylmaleate + H2O (R03896, EC 4.2.1.35). Catalysed by 3-isopropylmalate/(R)-2-methylmalate dehydratase large subunit: 103503487; 3-isopropylmalate/(R)-2-methylmalate dehydratase small subunit: 103482595.
(3) 2-Methylmaleate => D-erythro-3-Methylmalate. 2-Methylmaleate + H2O <=> D-erythro-3-Methylmalate (R03898, EC 4.2.1.35). Catalysed by 3-isopropylmalate/(R)-2-methylmalate dehydratase large subunit: 103503487; 3-isopropylmalate/(R)-2-methylmalate dehydratase small subunit: 103482595.
(4) D-erythro-3-Methylmalate => 2-Oxobutanoate. 2-Oxobutanoate + CO2 + NADH + H+ <=> D-erythro-3-Methylmalate + NAD+ (R00994, EC 1.1.1.85). Catalysed by 3-isopropylmalate dehydrogenase: 103494678.

Further reactions:
* L-Threonine => 2-Oxobutanoate. L-Threonine <=> 2-Oxobutanoate + Ammonia (R00996, EC 4.3.1.19). Catalysed by threonine dehydratase: 103500853, 103500854, 103503221, 103500851.
* L-Leucine <=> 4-Methyl-2-oxopentanoate. L-Leucine + 2-Oxoglutarate <=> 4-Methyl-2-oxopentanoate + L-Glutamate (R01090, EC 2.6.1.42). Catalysed by branched-chain amino acid aminotransferase: 103484883, 103487805.

The pathway described above: Valine, leucine and isoleucine biosynthesis - Cucumis melo (muskmelon)
KEGG pathway cmo00290
Class: Metabolism > Amino acid metabolism

Modules complete in this genome:
* Valine/isoleucine biosynthesis, pyruvate => valine / 2-oxobutanoate => isoleucine (M00019)
* Isoleucine biosynthesis, threonine => 2-oxobutanoate => isoleucine (M00570)
* Leucine biosynthesis, 2-oxoisovalerate => 2-oxoisocaproate (M00432)
